# Carbapenem biosynthesis - Sulfitobacter albidus
KEGG pathway sual00332
Organism: Sulfitobacter albidus (Prokaryotes > Bacteria > Alphaproteobacteria > Sulfitobacter)
Projected from a reference pathway through KEGG orthologs, so not all of it need apply to this organism.
Class: Metabolism > Biosynthesis of other secondary metabolites

[Reactions]
* L-Glutamate => L-Glutamyl 5-phosphate. ATP + L-Glutamate <=> ADP + L-Glutamyl 5-phosphate (R00239, EC 2.7.2.11). Catalysed by glutamate 5-kinase: KDD17_06760.
* L-Glutamyl 5-phosphate => L-Glutamate 5-semialdehyde. L-Glutamate 5-semialdehyde + Orthophosphate + NADP+ <=> L-Glutamyl 5-phosphate + NADPH + H+ (R03313, EC 1.2.1.41). Catalysed by glutamate-5-semialdehyde dehydrogenase: KDD17_06765.
